Organism: Amycolatopsis decaplanina DSM 44594. Proteins placed by automatic annotation (unreviewed entries).

Sub-pathway: 7,8-diaminononanoate from 8-amino-7-oxononanoate (SAM route)
Step 1 of 1: adenosylmethionine--8-amino-7-oxononanoate transaminase (EC 2.6.1.62). Genes: bioA (H074_09890, M2ZKP5)
  (8S)-8-amino-7-oxononanoate + S-adenosyl-L-methionine = S-adenosyl-4-methylsulfanyl-2-oxobutanoate + (7R,8S)-7,8-diammoniononanoate [RHEA:16861]

Sub-pathway: biotin from 7,8-diaminononanoate
Step 1 of 2: dethiobiotin synthase (EC 6.3.3.3). Genes: bioD (H074_09905, M2XKA4)
  (7R,8S)-7,8-diammoniononanoate + CO2 + ATP = (4R,5S)-dethiobiotin + ADP + phosphate + 3 H(+) [RHEA:15805]
Step 2 of 2: biotin synthase (EC 2.8.1.6). Genes: bioB (H074_09910, M2Z2J3)
  (4R,5S)-dethiobiotin + (sulfur carrier)-SH + 2 reduced [2Fe-2S]-[ferredoxin] + 2 S-adenosyl-L-methionine = (sulfur carrier)-H + biotin + 2 5'-deoxyadenosine + 2 L-methionine + 2 oxidized [2Fe-2S]-[ferredoxin] [RHEA:22060]

Pathway: biotin biosynthesis (cofactor biosynthesis) in Amycolatopsis decaplanina DSM 44594.
